Protein translocation > nucleus > nucleocytoplasmic transport > cargo receptor activities > import karyopherin (IMB1)
Miscanthus sinensis, MapMan bin assignment (PLAZA 5.0)

Identifier: 23.5.1.2.2
Parent bin: Protein translocation > nucleus > nucleocytoplasmic transport > cargo receptor activities

Genes assigned to this bin (5):
Misin16G109500, Misin15G143300, Misin16G107000, Misin08G181400, Misin14G124600
